Pathway: TGF-beta signaling pathway - Hipposideros armiger (great roundleaf bat)
KEGG pathway hai04350
Organism: Hipposideros armiger (great roundleaf bat) (Eukaryotes > Animals > Mammals > Chiroptera)
Projected from a reference pathway through KEGG orthologs, so not all of it need apply to this organism.
Class: Environmental Information Processing > Signal transduction

The transforming growth factor-beta (TGF-beta) family members, which include TGF-betas, activins and bone morphogenetic proteins (BMPs), are structurally related secreted cytokines found in species ranging from worms and insects to mammals. A wide spectrum of cellular functions such as proliferation, apoptosis, differentiation and migration are regulated by TGF-beta family members. TGF-beta family member binds to the Type II receptor and recruits Type I, whereby Type II receptor phosphorylates and activates Type I. The Type I receptor, in turn, phosphorylates receptor-activated Smads ( R-Smads: Smad1, Smad2, Smad3, Smad5, and Smad8). Once phosphorylated, R-Smads associate with the co-mediator Smad, Smad4, and the heteromeric complex then translocates into the nucleus. In the nucleus, Smad complexes activate specific genes through cooperative interactions with other DNA-binding and coactivator (or co-repressor) proteins.

Interactions and regulation (reference wiring, genes placed by orthology)
BMP2/BMP4/BMP6 activates BMPR1A/BMPR1B/ACVR1.
BMPR1A/BMPR1B/ACVR1 activates SMAD1/SMAD5/SMAD9 by phosphorylation.
BMPR1A/BMPR1B/ACVR1 binds BMPR2/ACVR2A and the complex of HJV + NEO1.
INHBB activates BMPR1A/BMPR1B/ACVR1.
The complex of SMAD4 + SMAD1/SMAD5/SMAD9 induces expression of HAMP.
The complex of Fe3+ + TF/109376647 [TF] activates TFRC.
TFRC activates the complex of TFR2 + HFE.
The complex of TFR2 + HFE binds HJV.
Fe3+ binds TF/109376647 [TF].
NEO1 binds HJV.
RGMA/RGMB binds BMPR1A/BMPR1B/ACVR1.
SMAD1/SMAD5/SMAD9 activates SMAD4.
HFE binds TFR2.
GREM2/GREM1 inhibits BMP2 group (BMP2, BMP4, BMP5, BMP6, BMP7, GDF5, GDF6, GDF7, AMH, 109390927 [BMP8]).
BMP2 group activates BMPR2/AMHR2.
NBL1 inhibits BMP2 group.
CHRD inhibits BMP2 group.
BMP2/BMP4 activates BMPR1A/BMPR1B/ACVR1.
NOG inhibits BMP2 group.
BAMBI inhibits BMPR1A/BMPR1B/ACVR1.
The complex of SMAD4 + SMAD1/SMAD5/SMAD9 induces expression of ID1 group (ID1, ID2, ID3, ID4).
MAPK3/MAPK1 inhibits SMAD1/SMAD5/SMAD9 and SMAD2/SMAD3.
SMAD2/SMAD3 activates SMAD4.
TMEM53 inhibits SMAD1/SMAD5/SMAD9.
LEMD3 inhibits SMAD1/SMAD5/SMAD9 and SMAD2/SMAD3.
THBS1 inhibits LTBP1.
LTBP1 inhibits TGFB1/TGFB2/TGFB3.
TGFB1/TGFB2/TGFB3 activates TGFBR2.
TGFBR2 activates RHOA and PPP2R1A group (PPP2R1A, PPP2R1B, PPP2CA, PPP2CB).
PPP2R1A group activates RPS6KB1/RPS6KB2 by dephosphorylation.
RHOA activates ROCK1.
DCN inhibits TGFB1/TGFB2/TGFB3.
IFNG indirectly activates SMAD6/SMAD7.
SMAD6/SMAD7 inhibits SMAD2/SMAD3 and SMAD1/SMAD5/SMAD9.
SMAD6/SMAD7 binds SMURF2/SMURF1.
SMURF2/SMURF1 inhibits the complex of TGFBR2 + TGFBR1.
TNF indirectly activates SMAD6/SMAD7.
BAMBI inhibits TGFBR1.
TGFBR1 activates SMAD2/SMAD3 by phosphorylation.
ZFYVE9/ZFYVE16 dissociates from SMAD2/SMAD3.
The complex of SMAD4 + SMAD2/SMAD3 activates the complex of TFDP1 + E2F5/E2F4 + RBL1.
The complex of TFDP1 + E2F5/E2F4 + RBL1 represses expression of MYC.
MYC inhibits CDKN2B.
The complex of SKP1 + CUL1 + RBX1 inhibits SMAD2/SMAD3.
SKI binds the complex of 109382177 [NCOR1] + SKIL + HDAC2/HDAC1 + SIN3A.
The complex of SKI + 109382177 [NCOR1] + SKIL + HDAC2/HDAC1 + SIN3A inhibits SMAD4.
FMOD inhibits TGFB1/TGFB2/TGFB3.
EMP3 binds TGFBR2.
LRRC32/NRROS activates TGFB1/TGFB2/TGFB3 by binding.
TGIF1/TGIF2 inhibits SMAD2/SMAD3.
The complex of SP1 + CREBBP/EP300 induces expression of CDKN2B.
FST inhibits INHBA group (INHBA, INHBB, INHBC, INHBE).
INHBA group activates ACVR2A/ACVR2B.
INHBA group inhibits TGFB1/TGFB2/TGFB3 and NODAL.
NODAL activates ACVR2A/ACVR2B.
IGSF1 inhibits ACVR1/ACVR1B.
ACVR1/ACVR1B activates SMAD2/SMAD3 by phosphorylation.
BAMBI inhibits ACVR1/ACVR1B.
ACVR1B/ACVR1C activates SMAD2/SMAD3 by phosphorylation.
The complex of SMAD4 + SMAD2/SMAD3 induces expression of PITX2.

Genes
CHRD (109371368): chordin isoform X1 [K04657]
ACVR1B (109371428): activin receptor type-1B isoform X1 [K13567; EC 2.7.11.30]
NODAL (109371953): nodal homolog isoform X1 [K04666]
HAMP (109372065): hepcidin [K23106]
ID2 (109372307): DNA-binding protein inhibitor ID-2 [K17693]
SIN3A (109372345): paired amphipathic helix protein Sin3a [K11644]
ZFYVE9 (109372591): zinc finger FYVE domain-containing protein 9 isoform X1 [K04679]
TNF (109373073): tumor necrosis factor isoform X1 [K03156]
INHBA (109373347): inhibin beta A chain [K04667]
SMAD4 (109373579): mothers against decapentaplegic homolog 4 [K04501]
HJV (109373707): hemojuvelin isoform X1 [K23100]
CDKN2B (109374676): cyclin-dependent kinase 4 inhibitor B [K04685]
TFR2 (109374904): transferrin receptor protein 2 isoform X1 [K23910]
GDF6 (109375038): growth/differentiation factor 6 [K20012]
HFE (109375765): hereditary hemochromatosis protein [K26535]
BMP5 (109376080): bone morphogenetic protein 5 [K04663]
RHOA (109376114): transforming protein RhoA isoform X1 [K04513]
TGFB1 (109376590): transforming growth factor beta-1 [K13375]
109376647: transferrin [K14736]
DCN (109376789): decorin [K04660]
PPP2R1A (109377484): serine/threonine-protein phosphatase 2A 65 kDa regulatory subunit A alpha isoform [K03456]
ZFYVE16 (109378414): zinc finger FYVE domain-containing protein 16 [K04679]
BMPR2 (109379244): bone morphogenetic protein receptor type-2 [K04671; EC 2.7.11.30]
PITX2 (109379450): pituitary homeobox 2 [K04686]
NOG (109379748): noggin [K04658]
RPS6KB1 (109379764): ribosomal protein S6 kinase beta-1 isoform X1 [K04688; EC 2.7.11.1]
ACVR1C (109379832): activin receptor type-1C isoform X1 [K13568; EC 2.7.11.30]
ACVR1 (109379868): activin receptor type-1 [K04675; EC 2.7.11.30]
BMP7 (109380028): bone morphogenetic protein 7 [K16621]
SMURF2 (109380319): E3 ubiquitin-protein ligase SMURF2 [K04678; EC 2.3.2.26]
RGMA (109380392): repulsive guidance molecule A [K23096]
TGFB2 (109381205): transforming growth factor beta-2 isoform X1 [K13376]
TGFB3 (109381619): transforming growth factor beta-3 isoform X1 [K13377]
ID4 (109381622): DNA-binding protein inhibitor ID-4 [K17695]
IFNG (109381671): interferon gamma [K04687]
LEMD3 (109381701): inner nuclear membrane protein Man1 [K19410]
FST (109382113): follistatin isoform X1 [K04661]
109382177: nuclear receptor corepressor 1 [K04650]
SKP1 (109382554): S-phase kinase-associated protein 1 [K03094]
SMAD5 (109382613): mothers against decapentaplegic homolog 5 [K16790]
PPP2CA (109382627): serine/threonine-protein phosphatase 2A catalytic subunit alpha isoform isoform X1 [K04382; EC 3.1.3.16]
PPP2CB (109382969): serine/threonine-protein phosphatase 2A catalytic subunit beta isoform [K04382; EC 3.1.3.16]
MYC (109383211): myc proto-oncogene protein [K04377]
TMEM53 (109383383): transmembrane protein 53 [K28359]
SKIL (109383477): ski-like protein [K18499]
BMP2 (109383815): bone morphogenetic protein 2 isoform X1 [K21283]
TFDP1 (109383949): transcription factor Dp-1 [K04683]
THBS1 (109384080): thrombospondin-1 [K16857]
RPS6KB2 (109384219): ribosomal protein S6 kinase beta-2 isoform X1 [K04688; EC 2.7.11.1]
BMP4 (109384420): bone morphogenetic protein 4 [K04662]
ID1 (109384459): DNA-binding protein inhibitor ID-1 [K04680]
HDAC2 (109384760): histone deacetylase 2 isoform X1 [K06067; EC 3.5.1.98]
SMAD3 (109385242): mothers against decapentaplegic homolog 3 [K23605]
SMAD6 (109385268): mothers against decapentaplegic homolog 6 isoform X1 [K04677]
BMPR1B (109385323): bone morphogenetic protein receptor type-1B isoform X1 [K13578; EC 2.7.11.30]
GREM2 (109385343): gremlin-2 [K23318]
MAPK3 (109385803): mitogen-activated protein kinase 3 isoform X1 [K04371; EC 2.7.11.24]
GREM1 (109386231): gremlin-1 [K23318]
LRRC32 (109386292): leucine-rich repeat-containing protein 32 [K26316]
TGFBR1 (109386421): TGF-beta receptor type-1 [K04674; EC 2.7.11.30]
FMOD (109386448): fibromodulin [K08121]
ID3 (109386715): DNA-binding protein inhibitor ID-3 [K17694]
NRROS (109386975): negative regulator of reactive oxygen species [K26317]
E2F5 (109387574): transcription factor E2F5 [K04682]
TFRC (109387796): transferrin receptor protein 1 [K06503]
SMAD2 (109388212): mothers against decapentaplegic homolog 2 isoform X1 [K04500]
SMAD7 (109388225): mothers against decapentaplegic homolog 7 [K19631]
SMAD9 (109388474): mothers against decapentaplegic homolog 9 [K16791]
PPP2R1B (109388695): serine/threonine-protein phosphatase 2A 65 kDa regulatory subunit A beta isoform isoform X1 [K03456]
LTBP1 (109388785): latent-transforming growth factor beta-binding protein 1 [K19559]
ROCK1 (109388840): rho-associated protein kinase 1 isoform X1 [K04514; EC 2.7.11.39]
IGSF1 (109388860): immunoglobulin superfamily member 1 [K26168]
ACVR2A (109388998): activin receptor type-2A isoform X1 [K04670; EC 2.7.11.30]
BAMBI (109389112): BMP and activin membrane-bound inhibitor homolog [K10162]
TF (109389222): transferrin [K14736]
RBL1 (109389553): retinoblastoma-like protein 1 [K04681]
GDF5 (109389564): growth/differentiation factor 5 [K04664]
TGIF2 (109389608): homeobox protein TGIF2 [K19553]
SMURF1 (109389780): E3 ubiquitin-protein ligase SMURF1 isoform X1 [K04678; EC 2.3.2.26]
E2F4 (109390037): transcription factor E2F4 [K04682]
AMH (109390616): muellerian-inhibiting factor [K04665]
INHBC (109390735): inhibin beta C chain [K22688]
INHBE (109390736): inhibin beta E chain [K22689]
109390927: bone morphogenetic protein 8 [K16622]
EMP3 (109391056): epithelial membrane protein 3 [K26257]
SKI (109391164): ski oncogene [K26503]
HDAC1 (109391669): histone deacetylase 1 [K06067; EC 3.5.1.98]
NEO1 (109391759): neogenin isoform X1 [K06766]
THSD4 (109391772): thrombospondin type-1 domain-containing protein 4 isoform X1 [K23377]
SP1 (109391846): transcription factor Sp1 [K04684]
AMHR2 (109391847): anti-Muellerian hormone type-2 receptor isoform X1 [K04672; EC 2.7.11.30]
CREBBP (109392135): CREB-binding protein isoform X1 [K04498; EC 2.3.1.48]
BMPR1A (109392203): bone morphogenetic protein receptor type-1A [K04673; EC 2.7.11.30]
EP300 (109392262): histone acetyltransferase p300 isoform X1 [K04498; EC 2.3.1.48]
RBX1 (109392275): E3 ubiquitin-protein ligase RBX1 [K03868; EC 2.3.2.32]
GDF7 (109392962): growth/differentiation factor 7 [K20013]
SMAD1 (109393116): mothers against decapentaplegic homolog 1 [K04676]
ACVR2B (109393492): activin receptor type-2B isoform X1 [K13596; EC 2.7.11.30]
TGFBR2 (109394441): TGF-beta receptor type-2 [K04388; EC 2.7.11.30]
FBN1 (109394466): fibrillin-1 [K06825]
TGIF1 (109394724): homeobox protein TGIF1 isoform X1 [K19383]
MAPK1 (109394900): mitogen-activated protein kinase 1 [K04371; EC 2.7.11.24]
CUL1 (109395450): cullin-1 isoform X1 [K03347]
BMP6 (109395506): bone morphogenetic protein 6 [K16620]
NBL1 (109395581): neuroblastoma suppressor of tumorigenicity 1 isoform X1 [K19558]
INHBB (109396680): inhibin beta B chain [K22687]
RGMB (109396705): RGM domain family member B isoform X1 [K06847]

Compounds on the reference map, across all species
Fe3+

Related pathways
MAPK signaling pathway; Cell cycle; Ubiquitin mediated proteolysis; Apoptosis
